# Phytohormone action > jasmonic acid > perception and signal transduction > receptor complex

Organism: Oryza alta
Source: MapMan bin assignment (PLAZA 5.0)

Phytohormone action > jasmonic acid > perception and signal transduction > receptor complex > component COI (6):
- GWHGAZTO001676
- GWHGAZTO006009
- GWHGAZTO023246
- GWHGAZTO035133
- GWHGAZTO058319
- GWHGAZTO084049

Phytohormone action > jasmonic acid > perception and signal transduction > receptor complex > component JAZ (5):
- GWHGAZTO022438
- GWHGAZTO024511
- GWHGAZTO045024
- GWHGAZTO074620
- GWHGAZTO092539

Identifier: 11.7.2.1
Parent bin: Phytohormone action > jasmonic acid > perception and signal transduction
Child terms with annotated genes: Phytohormone action > jasmonic acid > perception and signal transduction > receptor complex > component COI (6); Phytohormone action > jasmonic acid > perception and signal transduction > receptor complex > component JAZ (5)
